Organism: Nesospiza acunhae. Proteins placed by automatic annotation (unreviewed entries).

Member: carnitine O-palmitoyltransferase (EC 2.3.1.21). Genes: Cpt1a_1 (NESACU_R00483, A0A7K7S622), Cpt1b (NESACU_R07793, A0A7K7SGG7)
  (R)-carnitine + hexadecanoyl-CoA = O-hexadecanoyl-(R)-carnitine + CoA [RHEA:12661]
Member: carnitine O-palmitoyltransferase (EC 2.3.1.21); carnitine O-octanoyltransferase (EC 2.3.1.137). Genes: Cpt2 (NESACU_R07109, A0A7K7RJX7)
  (R)-carnitine + hexadecanoyl-CoA = O-hexadecanoyl-(R)-carnitine + CoA [RHEA:12661]
  octanoyl-CoA + (R)-carnitine = O-octanoyl-(R)-carnitine + CoA [RHEA:17177]
  4,8-dimethylnonanoyl-CoA + (R)-carnitine = O-4,8-dimethylnonanoyl-(R)-carnitine + CoA [RHEA:44860]
  (R)-carnitine + (9Z)-octadecenoyl-CoA = O-(9Z)-octadecenoyl-(R)-carnitine + CoA [RHEA:44856]
  (5Z)-tetradecenoyl-CoA + (R)-carnitine = O-(5Z)-tetradecenoyl-(R)-carnitine + CoA [RHEA:44852]
  (9Z)-tetradecenoyl-CoA + (R)-carnitine = O-(9Z)-tetradecenoyl-(R)-carnitine + CoA [RHEA:44848]
  decanoyl-CoA + (R)-carnitine = O-decanoyl-(R)-carnitine + CoA [RHEA:44828]
  (R)-carnitine + octadecanoyl-CoA = O-octadecanoyl-(R)-carnitine + CoA [RHEA:44840]
  tetradecanoyl-CoA + (R)-carnitine = O-tetradecanoyl-(R)-carnitine + CoA [RHEA:44832]
  dodecanoyl-CoA + (R)-carnitine = O-dodecanoyl-R-carnitine + CoA [RHEA:40279]
  eicosanoyl-CoA + (R)-carnitine = O-eicosanoyl-(R)-carnitine + CoA [RHEA:44844]
Member: enoyl-CoA hydratase (EC 4.2.1.17); long-chain-3-hydroxyacyl-CoA dehydrogenase (EC 1.1.1.211). Genes: Hadha (NESACU_R14934, A0A7K7RUI5)
  a (3S)-3-hydroxyacyl-CoA = a (2E)-enoyl-CoA + H2O [RHEA:16105]
  a 4-saturated-(3S)-3-hydroxyacyl-CoA = a (3E)-enoyl-CoA + H2O [RHEA:20724]
  (3S)-hydroxyhexadecanoyl-CoA + NAD(+) = 3-oxohexadecanoyl-CoA + NADH + H(+) [RHEA:31159]
  (3S)-hydroxydecanoyl-CoA + NAD(+) = 3-oxodecanoyl-CoA + NADH + H(+) [RHEA:31187]
  (3S)-hydroxyhexadecanoyl-CoA = (2E)-hexadecenoyl-CoA + H2O [RHEA:31163]
  (3S)-hydroxyoctanoyl-CoA + NAD(+) = 3-oxooctanoyl-CoA + NADH + H(+) [RHEA:31195]
  (3S)-hydroxytetradecanoyl-CoA + NAD(+) = 3-oxotetradecanoyl-CoA + NADH + H(+) [RHEA:31167]
  (3S)-3-hydroxydodecanoyl-CoA + NAD(+) = 3-oxododecanoyl-CoA + NADH + H(+) [RHEA:31179]
  (3S)-hydroxyoctanoyl-CoA = (2E)-octenoyl-CoA + H2O [RHEA:31199]
  (3S)-3-hydroxydodecanoyl-CoA = (2E)-dodecenoyl-CoA + H2O [RHEA:31075]
  a long-chain (3S)-3-hydroxy fatty acyl-CoA + NAD(+) = a long-chain 3-oxo-fatty acyl-CoA + NADH + H(+) [RHEA:52656]
  1'-[1,2-di-(9Z,12Z-octadecadienoyl)-sn-glycero-3-phospho]-3'-[1-(9Z,12Z-octadecadienoyl)-sn-glycero-3-phospho]-glycerol + (9Z,12Z)-octadecadienoyl-CoA = 1',3'-bis-[1,2-di-(9Z,12Z-octadecadienoyl)-sn-glycero-3-phospho]-glycerol + CoA [RHEA:43672]
  1'-[1,2-di-(9Z,12Z-octadecadienoyl)-sn-glycero-3-phospho]-3'-[1-(9Z,12Z-octadecadienoyl)-sn-glycero-3-phospho]-glycerol + (9Z)-octadecenoyl-CoA = 1'-[1,2-di-(9Z,12Z-octadecadienoyl)-sn-glycero-3-phospho]-3'-[1-(9Z,12Z-octadecadienoyl)-2-(9Z-octadecenoyl)-sn-glycero-3-phospho]-glycerol + CoA [RHEA:43676]
  1'-[1,2-di-(9Z,12Z-octadecadienoyl)-sn-glycero-3-phospho]-3'-[1-(9Z,12Z-octadecadienoyl)-sn-glycero-3-phospho]-glycerol + hexadecanoyl-CoA = 1'-[1,2-di-(9Z,12Z-octadecadienoyl)-sn-glycero-3-phospho]-3'-[1-(9Z,12Z-octadecadienoyl)-2-hexadecanoyl-sn-glycero-3-phospho]-glycerol + CoA [RHEA:43680]
Member: carnitine O-octanoyltransferase (EC 2.3.1.137). Genes: Crot (NESACU_R02967, A0A7K7SDA2)
  octanoyl-CoA + (R)-carnitine = O-octanoyl-(R)-carnitine + CoA [RHEA:17177]
  4,8-dimethylnonanoyl-CoA + (R)-carnitine = O-4,8-dimethylnonanoyl-(R)-carnitine + CoA [RHEA:44860]
Other members. Genes: Hsd17b4 (NESACU_R06404, A0A7K7RMC8)

Pathway: fatty acid beta-oxidation (lipid metabolism) in Nesospiza acunhae.
